Riboflavin metabolism in Mycobacterium ulcerans (strain Agy99)
Subsystem of Path2Models BMID000000141880, a genome-scale metabolic model of Mycobacterium ulcerans (strain Agy99). It holds 12 reactions and 12 genes.
The model assigns no subsystems; reactions are grouped by the KEGG pathway of their KEGG reaction, so a group may be only a fragment of its pathway. Arrows are two-way because the pipeline did not curate directions.

1. ATP:FMN adenylyltransferase, EC 2.7.7.2
   H(+) + ATP + flavin mononucleotide <=> diphosphate(3-) + FAD  (intracellular)
   Genes: MUL_2146

2. GTP 7,8-8,9-dihydrolase (diphosphate-forming), EC 3.5.4.25
   3 H2O + GTP <=> 2 H(+) + diphosphate(3-) + formate + 2,5-diamino-4-hydroxy-6-(5-phosphonatoribosylamino)pyrimidine(3-)  (intracellular)
   Genes: MUL_1809 or MUL_2886 or MetaCyc_GCUY_1977_MONOMER

3. 2,5-Diamino-6-hydroxy-4-(5-phosphoribosylamino)-pyrimidine 2-aminohydrolase, EC 3.5.4.26
   H(+) + H2O + 2,5-diamino-4-hydroxy-6-(5-phosphonatoribosylamino)pyrimidine(3-) <=> NH4(+) + 5-amino-6-(5-phospho-D-ribosylamino)uracil  (intracellular)
   Genes: MUL_1805

4. 5-amino-6-(5-phosphoribitylamino)uracil:NADP+ 1'-oxidoreductase, EC 1.1.1.193
   H(+) + 5-amino-6-(5-phospho-D-ribosylamino)uracil + NADPH <=> 5-amino-6-(5-phospho-D-ribitylamino)uracil + NADP(+)  (intracellular)
   Genes: MUL_1805

5. R07280, EC 3.1.3.-
   5-amino-6-(D-ribitylamino)uracil + phosphate <=> 5-amino-6-(5-phospho-D-ribitylamino)uracil + H2O  (intracellular)

6. D-ribulose 5-phosphate formate-lyase (L-3,4-dihydroxybutan-2-one 4-phosphate-forming), EC 4.1.99.12
   H(+) + 1-deoxy-L-glycero-tetrulose 4-phosphate + formate <=> D-ribulose 5-phosphate(2-)  (intracellular)
   Genes: MUL_1809 or MUL_2886

7. riboflavin-5-phosphate phosphohydrolase (acid optimum), EC 3.1.3.-, 3.1.3.2
   H2O + flavin mononucleotide <=> riboflavin + phosphate  (intracellular)
   Genes: MUL_2676

8. ATP:riboflavin 5'-phosphotransferase, EC 2.7.1.26
   H(+) + flavin mononucleotide + ADP <=> riboflavin + ATP  (intracellular)
   Genes: MUL_2146 or MetaCyc_GCUY_2309_MONOMER

9. 6,7-Dimethyl-8-(1-D-ribityl)lumazine:6,7-dimethyl-8-(1-D-ribityl)lumazine 2,3-butanediyltransferase, EC 2.5.1.9
   H(+) + riboflavin + 5-amino-6-(D-ribitylamino)uracil <=> H(+) + 2 6,7-dimethyl-8-(1-D-ribityl)lumazine  (intracellular)
   Genes: MUL_1808 or MetaCyc_GCUY_1976_MONOMER

10. 5-amino-6-(D-ribitylamino)uracil butanedionetransferase, EC 2.5.1.78, 2.5.1.9
   H(+) + 6,7-dimethyl-8-(1-D-ribityl)lumazine + 2 H2O + phosphate <=> H(+) + 1-deoxy-L-glycero-tetrulose 4-phosphate + 5-amino-6-(D-ribitylamino)uracil  (intracellular)
   Genes: MUL_1810 or MetaCyc_GCUY_1978_MONOMER

11. CTP:riboflavin 5'-phosphotransferase, EC 2.7.1.161
   H(+) + CDP + flavin mononucleotide <=> riboflavin + CTP(3-)  (intracellular)
   Genes: MUL_2146

12. R09083, EC 1.14.99.40
   5,6-dimethylbenzimidazole + H2O + D-erythrose 4-phosphate(2-) <=> FMNH2 + dioxygen  (intracellular)
   Genes: MUL_1218